DNA replication in Falsiroseomonas bella

Class: Genetic information processing. Proteins placed by automatic annotation (unreviewed entries).

Member: ribonucleoside-diphosphate reductase (EC 1.17.4.1). Genes: DFH01_19890 (A0A317F9U5), DFH01_19905 (A0A317FCT4)
  a 2'-deoxyribonucleoside 5'-diphosphate + [thioredoxin]-disulfide + H2O = a ribonucleoside 5'-diphosphate + [thioredoxin]-dithiol [RHEA:23252]
